Phytohormone action > auxin > transport
Triticum dicoccoides, MapMan bin assignment (PLAZA 5.0)

Identifier: 11.2.4
Parent bin: Phytohormone action > auxin
Child terms with annotated genes: Phytohormone action > auxin > transport > polar auxin transport (39); Phytohormone action > auxin > transport > auxin efflux transporter (PILS) (13); Phytohormone action > auxin > transport > auxin efflux transporter (ABCB19) (4)

Phytohormone action > auxin > transport > polar auxin transport (39):
TRIDC7AG063800, TRIDC5BG046500, TRIDC5AG042850, TRIDC5BG046660, LOC119330227, LOC119277299, TRIDC5AG042570, TRIDC5BG046700, LOC119278147, TRIDC5AG005700, TRIDC3BG039030, TRIDC7BG053050, LOC119338311, LOC119269302, TRIDC7BG057540, TRIDC1AG061110, TRIDC5BG046690, LOC119337992, LOC119270090, LOC119268597, LOC119299465, TRIDC5AG054850, TRIDC1BG070060, LOC119309460, LOC119286214,
LOC119267378, TRIDC7AG033510, LOC119295594, LOC119281397, LOC119322545, LOC119330402, LOC119275270, TRIDC7BG057520, TRIDC5BG006270, TRIDC5BG058730, TRIDC6AG046430, TRIDC5BG046670, LOC119335945, LOC119268482

Phytohormone action > auxin > transport > auxin efflux transporter (PILS) (13):
- TRIDC6AG061510
- LOC119297528 (protein PIN-LIKES 3-like)
- LOC119291847 (protein PIN-LIKES 7-like)
- LOC119278938 (protein PIN-LIKES 2-like)
- TRIDC4AG018450
- TRIDC4BG031250
- LOC119270731 (protein PIN-LIKES 2-like)
- LOC119269396 (protein PIN-LIKES 6-like)
- TRIDC5BG044310
- TRIDC5AG070420
- LOC119325836 (protein PIN-LIKES 7-like)
- LOC119277393 (protein PIN-LIKES 6-like)
- LOC119311532 (protein PIN-LIKES 7-like)

Phytohormone action > auxin > transport > auxin efflux transporter (ABCB19) (4):
LOC119355365, TRIDC2AG073110, TRIDC2BG049830, TRIDC2BG079480
